# Toluene degradation - Methylobacterium radiotolerans
KEGG pathway mrd00623
Organism: Methylobacterium radiotolerans (Prokaryotes > Bacteria > Alphaproteobacteria > Methylobacterium)
Projected from a reference pathway through KEGG orthologs, so not all of it need apply to this organism.
Class: Metabolism > Xenobiotics biodegradation and metabolism

Reactions:
* 3-Chloro-2-methyldienelactone => 3-Chloro-2-methylmaleylacetate. 3-Chloro-2-methyldienelactone + H2O <=> 3-Chloro-2-methylmaleylacetate (R09220, EC 3.1.1.45). Catalysed by carboxymethylenebutenolidase: Mrad2831_2733.
* 2-Chloro-5-methyl-cis-dienelactone => 2-Chloro-5-methylmaleylacetate. 2-Chloro-5-methyl-cis-dienelactone + H2O <=> 2-Chloro-5-methylmaleylacetate (R09222, EC 3.1.1.45). Catalysed by carboxymethylenebutenolidase: Mrad2831_2733.
